Organism: Kangsaoukella pontilimi. Proteins placed by automatic annotation (unreviewed entries).

Sub-pathway: phenylpyruvate from prephenate
Step 1 of 1: prephenate dehydratase (EC 4.2.1.51). Genes: GQ651_11550 (A0A7C9J3Y6)
  prephenate + H(+) = 3-phenylpyruvate + CO2 + H2O [RHEA:21648]

Pathway: L-phenylalanine biosynthesis (amino-acid biosynthesis) in Kangsaoukella pontilimi.
